Tnni3k
Organism: Mus musculus (translated from human by orthology)
Evidence: text mining, prediction, high-throughput screens or automatic expansion of pathway diagrams; not curated as such by hand
Identifier: Q5GIG6
Protein name: Serine/threonine-protein kinase TNNI3K

Text-mined or predicted regulation:
1. Transcription factors without a cited paper, each regulates transcription of Tnni3k: Hes1, Pax8, Sox10 [ReMap, DoRothEA confidence D]